Organism: Homo sapiens
Evidence: text mining, prediction, high-throughput screens or automatic expansion of pathway diagrams; not curated as such by hand

Text-mined or predicted regulation:
1. [this gene product] ([this gene product]) induces transcription of [this gene product] [ExTRI, ReMap, DoRothEA confidence D; PMID 11050081, 11432806, 11773605, 15037631, 16322098, 17088408, 17121851, 17130524, 17456792, 19098224, 19622632, 22028889, 22279938, 22677193, 22841393, 24239508, 8076631, 9753201]
2. AR (Androgen receptor) represses transcription of [this gene product] [GEREDB; PMID 15805579, 16425262]
3. NR1H3 (Oxysterols receptor LXR-alpha) induces transcription of [this gene product] [ExTRI; PMID 17054913, 22279938]
4. BHLHE40 (Class E basic helix-loop-helix protein 40) represses transcription of [this gene product] [GEREDB; PMID 19786558]
5. BHLHE41 (Class E basic helix-loop-helix protein 41) represses transcription of [this gene product] [GEREDB; PMID 19786558]
6. CDX1 (Homeobox protein CDX-1) induces transcription of [this gene product] [ExTRI; PMID 11450701]
7. CEBPA (CCAAT/enhancer-binding protein alpha) induces transcription of [this gene product] [GEREDB, PAZAR, DoRothEA confidence D; PMID 19054766]
8. CREM (cAMP-responsive element modulator) induces transcription of [this gene product] [ExTRI; PMID 12198242]
9. DLX4 (Homeobox protein DLX-4) induces transcription of [this gene product] [ExTRI; PMID 18485278]
10. FOS (Protein c-Fos) regulates transcription of [this gene product] [FANTOM4, PAZAR, DoRothEA confidence A; PMID 11983707]
11. GLI2 (Transcription activator GLI2) represses transcription of [this gene product] [TFactS, DoRothEA confidence D; PMID 14691458]
12. GRHL3 (Grainyhead-like protein 3 homolog) induces transcription of [this gene product] [ExTRI; PMID 18485278]
13. MSX1 (Homeobox protein MSX-1) represses transcription of [this gene product] [GEREDB; PMID 15225812]
14. MYB (Transcriptional activator Myb) induces transcription of [this gene product] [GEREDB; PMID 11432806]
15. NCOA3 (Nuclear receptor coactivator 3) induces transcription of [this gene product] [GEREDB; PMID 18212051]
16. NR0B2 (Nuclear receptor subfamily 0 group B member 2) induces transcription of [this gene product] [ExTRI; PMID 24365583]
17. NR3C1 (Glucocorticoid receptor) induces transcription of [this gene product] [GEREDB; PMID 20885999]
18. PGR (Progesterone receptor) induces transcription of [this gene product] [GEREDB, ReMap, DoRothEA confidence D; PMID 12174912]
19. SP7 (Transcription factor Sp7) induces transcription of [this gene product] [ExTRI; PMID 22028889]
20. SSRP1 (FACT complex subunit SSRP1) induces transcription of [this gene product] [ExTRI; PMID 17121851]
21. TCF3 (Transcription factor E2-alpha) induces transcription of [this gene product] [ExTRI, ReMap, DoRothEA confidence D; PMID 19502595]
22. TFAP2A (Transcription factor AP-2-alpha) induces transcription of [this gene product] [ExTRI; PMID 10919269]
23. ZNF91 (Zinc finger protein 91) induces transcription of [this gene product] [ExTRI; PMID 23362234]
24. Transcription factors without a cited paper, each regulates transcription of [this gene product]: CTCF, E2F1, E2F4, EGR1, FOXA1, GATA2, GATA3, HNF4A, SOX2, STAT1, TFAP2C, ZNF263 [PAZAR, DoRothEA confidence D]; ESRRA, NR5A2 [ARACNe-GTEx, ReMap, DoRothEA confidence C]
25. Phosphorylation at Ser51 by PRKCB [RLIMS-P; PMID 8392065]
26. Phosphorylation at Ser208 by [this gene product] [RLIMS-P; PMID 8622969]

Target: VDR
Identifier: P11473
Protein name: Vitamin D3 receptor